Organism: Melioribacter roseus P3M-2, genome GCF_000279145.1 (Other_Bacteria); 8 of 17 orthologous groups of one pathway present.

- PorQ, Type IX secretion system outer membrane component PorQ (COG6068): MROS_RS08340 (WP_157867360.1, 308 aa), MROS_RS14150 (WP_014857411.1, 267 aa)
- PorT, Type IX secretion system outer membrane porin PorT/SprT, contains beta-barrel domain (COG6069): MROS_RS09025 (WP_157867371.1, 203 aa)
- PorU, Type IX secretion system sortase component PorU (COG6070): MROS_RS09745 (WP_014856552.1, 1301 aa)
- PorV, Type IX secretion system outer membrane component PorV/LptO (COG6071): MROS_RS01495 (WP_014854965.1, 353 aa), MROS_RS03560 (WP_157867294.1, 342 aa), MROS_RS04980 (WP_014855640.1, 341 aa), MROS_RS07005 (WP_014856030.1, 327 aa), MROS_RS09750 (WP_014856553.1, 396 aa), MROS_RS10690 (WP_014856734.1, 296 aa), MROS_RS12080 (WP_014857008.1, 337 aa)
- Plug, Type IX secretion system periplasmic plug component (COG6074): MROS_RS12315 (WP_264358321.1, 367 aa)
- PorX, Response regulator PorX of type IX secretion system, combines REC and PglZ domains (COG6076): MROS_RS12395 (WP_014857070.1, 520 aa)
- SprA, Type IX secretion system outer membrane translocon component Sov/SprA (COG6073): MROS_RS12390 (WP_014857069.1, 2275 aa)
- CTD-A, Type IX system secreted protein, contains C-terminal sorting domain type A (COG6083): MROS_RS00420 (WP_014854761.1, 496 aa), MROS_RS00445 (WP_014854766.1, 546 aa), MROS_RS00595 (WP_014854795.1, 364 aa), MROS_RS01500 (WP_014854966.1, 1093 aa), MROS_RS02000 (WP_014855058.1, 845 aa), MROS_RS02475 (WP_014855152.1, 373 aa), MROS_RS02715 (WP_014855200.1, 2140 aa), MROS_RS02915 (WP_014855241.1, 311 aa), MROS_RS03230 (WP_014855300.1, 474 aa), MROS_RS03280 (WP_081489442.1, 430 aa), MROS_RS03420 (WP_014855337.1, 224 aa), MROS_RS03895 (WP_014855430.1, 980 aa), MROS_RS03930 (WP_014855436.1, 951 aa), MROS_RS05025 (WP_014855649.1, 969 aa), MROS_RS05040 (WP_014855652.1, 728 aa), MROS_RS05045 (WP_014855653.1, 431 aa), MROS_RS05075 (WP_014855658.1, 605 aa), MROS_RS06580 (WP_014855948.1, 716 aa), MROS_RS06775 (WP_014855983.1, 1718 aa), MROS_RS07000 (WP_157867330.1, 734 aa), MROS_RS07025 (WP_014856034.1, 632 aa), MROS_RS07060 (WP_014856041.1, 590 aa), MROS_RS07780 (WP_014856180.1, 487 aa), MROS_RS08120 (WP_014856245.1, 482 aa), MROS_RS08155 (WP_014856252.1, 592 aa), MROS_RS09425 (WP_014856490.1, 768 aa), MROS_RS09755 (WP_014856554.1, 1012 aa), MROS_RS10740 (WP_014856744.1, 481 aa), MROS_RS10770 (WP_014856750.1, 756 aa), MROS_RS10775 (WP_014856751.1, 506 aa), MROS_RS10780 (WP_014856752.1, 633 aa), MROS_RS10820 (WP_014856760.1, 435 aa), MROS_RS11535 (WP_014856899.1, 953 aa), MROS_RS11540 (WP_014856900.1, 1156 aa), MROS_RS11960 (WP_014856984.1, 531 aa), MROS_RS12055 (WP_014857003.1, 324 aa), MROS_RS13410 (WP_014857269.1, 573 aa), MROS_RS13580 (WP_014857303.1, 545 aa), MROS_RS13595 (WP_014857306.1, 224 aa), MROS_RS13990 (WP_014857380.1, 346 aa), MROS_RS14680 (WP_014854762.1, 770 aa), MROS_RS14685 (WP_014854769.1, 574 aa), MROS_RS14695 (WP_014854790.1, 576 aa), MROS_RS14700 (WP_014854792.1, 557 aa), MROS_RS14755 (WP_051015845.1, 535 aa), MROS_RS14760 (WP_014855198.1, 758 aa), MROS_RS14765 (WP_014855199.1, 571 aa), MROS_RS14770 (WP_014855215.1, 421 aa), MROS_RS14780 (WP_014855240.1, 625 aa), MROS_RS14790 (WP_014855333.1, 408 aa), MROS_RS14875 (WP_014855556.1, 1192 aa), MROS_RS14885 (WP_014855639.1, 684 aa), MROS_RS14900 (WP_014855659.1, 573 aa), MROS_RS14915 (WP_014855721.1, 943 aa), MROS_RS14920 (WP_014855737.1, 284 aa), MROS_RS14965 (WP_014855829.1, 408 aa), MROS_RS15000 (WP_014855969.1, 429 aa), MROS_RS15015 (WP_014856032.1, 469 aa), MROS_RS15060 (WP_014856179.1, 291 aa), MROS_RS15070 (WP_014856207.1, 291 aa), MROS_RS15075 (WP_157867352.1, 599 aa), MROS_RS15080 (WP_014856210.1, 293 aa), MROS_RS15085 (WP_014856211.1, 724 aa), MROS_RS15100 (WP_014856314.1, 645 aa), MROS_RS15120 (WP_051015868.1, 723 aa), MROS_RS15175 (WP_014856620.1, 665 aa), MROS_RS15220 (WP_014856711.1, 664 aa), MROS_RS15230 (WP_014856741.1, 601 aa), MROS_RS15235 (WP_051015876.1, 1270 aa), MROS_RS15240 (WP_014856753.1, 781 aa), MROS_RS15295 (WP_014857001.1, 462 aa), MROS_RS15300 (WP_157867407.1, 207 aa), MROS_RS15365 (WP_014857287.1, 846 aa), MROS_RS15370 (WP_014857302.1, 245 aa), MROS_RS15405 (WP_014857501.1, 585 aa), MROS_RS15475 (WP_014855638.1, 741 aa), MROS_RS15485 (WP_264358303.1, 65 aa), MROS_RS15580 (WP_014856985.1, 965 aa), MROS_RS15660 (WP_226990985.1, 47 aa), MROS_RS15745 (WP_014856747.1, 666 aa), MROS_RS15760 (WP_014857004.1, 787 aa), MROS_RS15980 (WP_226991000.1, 731 aa), MROS_RS16165 (WP_014854768.1, 1017 aa)
Not found in this genome: PorK (COG6063), PorL (COG6064), PorM (COG6065), PorN (COG6066), PorP (COG6067), PorW (COG6072), SprB (COG6075), CTD-B (COG6085), CTD-C (COG6086)

Pathway or system: Type IX secretion/gliding motility system.
